One subsystem of EMBL GEMs Alkalibacillus haloalkaliphilus C5, a genome-scale metabolic model of Alkalibacillus haloalkaliphilus C5: 10 reactions and 11 genes.
The model file names no subsystems; reactions are grouped by the subsystem or pathway that their identifiers have in BiGG, VMH, KEGG or MetaCyc, so a group may be only a fragment of its pathway.

1. Oxoglutarate dehydrogenase (dihydrolipoamide S-succinyltransferase), EC 2.3.1.61
   CoA + S Succinyldihydrolipoamide => Succinyl-CoA + Dihydrolipoamide  (cytosol)

2. Succinyl-CoA synthetase (ADP-forming), EC 6.2.1.5
   ATP + CoA + Succinate <=> ADP + Phosphate + Succinyl-CoA  (cytosol)
   Genes: WP_017185487.1 and WP_017185488.1

3. Fumarase, EC 4.2.1.2
   Fumarate + H2O <=> L-Malate  (cytosol)
   Genes: WP_017186731.1

4. Malate dehydrogenase, EC 1.1.1.37
   L-Malate + NAD+ <=> H+ + NADH + Oxaloacetate  (cytosol)
   Genes: WP_017187507.1

5. Citrate synthase, EC 2.3.3.3
   Acetyl-CoA + H2O + Oxaloacetate => Citrate + CoA + H+  (cytosol)
   Genes: WP_017186291.1

6. Aconitase (half-reaction A, Citrate hydro-lyase), EC 4.2.1.3
   Citrate <=> Cis-Aconitate + H2O  (cytosol)
   Genes: WP_017186597.1

7. Aconitase (half-reaction B, Isocitrate hydro-lyase), EC 4.2.1.3
   Cis-Aconitate + H2O <=> Isocitrate  (cytosol)
   Genes: WP_017186597.1

8. Malate dehydrogenase (ubiquinone 8 as acceptor)
   L-Malate + Ubiquinone-8 => Oxaloacetate + Ubiquinol-8  (cytosol)
   Genes: WP_017186199.1

9. 2 oxoglutarate decarboxylase, EC 4.1.1.71
   2-Oxoglutarate + H+ => CO2 + Succinic semialdehyde  (cytosol)
   Genes: WP_017187025.1

10. Succinate dehydrogenase, EC 1.3.5.1
   FADH2 + Fumarate => FAD + Succinate  (cytosol)
   Genes: WP_017186312.1 and WP_017186313.1 and WP_017186314.1

Subsystem: Citric Acid Cycle